Apoptosis - fly - Chlorocebus sabaeus (green monkey)
KEGG pathway csab04214
Organism: Chlorocebus sabaeus (green monkey) (Eukaryotes > Animals > Mammals > Primates)
Genes are placed on KEGG's reference pathway by orthology. The organism may not use every step.
Class: Cellular Processes > Cell growth and death

Apoptosis, or programmed cell death, is a critical factor in homeostasis in all multicellular organisms, playing a crucial role in removing excess unwanted cells without stimulation of an immune response. Caspases are the central components of the apoptotic response. In Drosophila, Dark promotes activation of the initiator caspase Dronc. Drosophila inhibitor of apoptosis protein 1 (DIAP1) inhibits Dronc and the effector caspases Drice and Dcp-1. RHG family proteins such as Rpr, Hid, Grim, Sickle, and Jafrac-2 promote cell death, in part by disrupting DIAP1's ability to inhibit caspase activity. Proapoptotic proteins such as caspases and RHG proteins are regulated through multiple pathways. The Drosophila steroid hormone ecdysone mediates cell death by controling the up-regulation of a number of proapoptotic genes. Cytotoxic stress such as DNA damage can activate P53, which in turn induces the expression of RHG genes. Eiger can initiate cell death through an IAP-sensitive cell death pathway via JNK signaling. Hid, a member of the RHG family, is negatively regulated by the epidermal growth factor (EGF) receptor-dependent survival signaling and positively regulated by the tumor suppressors Hippo, Salvador, and Warts.

## Interactions and regulation (reference wiring, genes placed by orthology)
ELF1/ELF4/ELF2 induces expression of CASP7.
PRDX4/PRDX2 inhibits XIAP.
XIAP inhibits CASP7 and TRAF4.
CASP7 inhibits BTF3/BTF3L4/BTF3P, LMNB2/LMNB1, EIF5 and PARP1.
TRAF4 activates MAP3K5.
MAP3K5 indirectly activates MAPK8/MAPK10/MAPK9.
MAPK8/MAPK10/MAPK9 activates JUN by phosphorylation.
JUN induces expression of DUSP10.
DUSP10 inhibits MAPK8/MAPK10/MAPK9.
EIF2AK3 activates ATF4.
ATF4 inhibits and represses expression of XIAP.
HTRA2 inhibits XIAP.
CASP8 activates CASP7.
EGFR activates KRAS.
KRAS activates BRAF.
BRAF activates MAPK1/MAPK3.
The complex of STK3 + SAV1 + LATS1/LATS2 inhibits and represses expression of XIAP.
ATM activates TP63.
ATR activates TP63.
TRAF6 activates the complex of TAB2 + MAP3K7.
MAP3K7 activates MAP2K7 by phosphorylation.
MAP2K7 activates MAPK8/MAPK10/MAPK9 by phosphorylation.

## Genes
BTF3 (103223046): nascent polypeptide-associated complex subunit beta [K01527]
BTF3L4 (103224819): nascent polypeptide-associated complex subunit beta [K01527]
BTF3P (103246153): nascent polypeptide-associated complex subunit beta [K01527]
APAF1 (103238923): apoptotic peptidase activating factor 1 [K02084]
BOK (103218244): Bcl-2-related ovarian killer protein [K02561]
TRAF6 (103237554): TNF receptor associated factor 6 [K03175; EC 2.3.2.27]
EIF5 (103229755): eukaryotic translation initiation factor 5 [K03262]
PRDX4 (103231713): peroxiredoxin 4 [K03386; EC 1.11.1.24]
PRDX2 (103233991): peroxiredoxin 2 [K03386; EC 1.11.1.24]
EGFR (103226055): epidermal growth factor receptor [K04361; EC 2.7.10.1]
BRAF (103227022): B-Raf proto-oncogene, serine/threonine kinase [K04365; EC 2.7.11.1]
MAPK1 (103222941): mitogen-activated protein kinase 1 [K04371; EC 2.7.11.24]
MAPK3 (103230532): mitogen-activated protein kinase 3 [K04371; EC 2.7.11.24]
ATF4 (103223345): activating transcription factor 4 [K04374]
CASP7 (103216537): caspase 7 [K04397; EC 3.4.22.60]
CASP8 (103217637): caspase 8 [K04398; EC 3.4.22.61]
TAB2 (103240159): TGF-beta activated kinase 1/MAP3K7 binding protein 2 [K04404]
STK3 (103237196): serine/threonine kinase 3 [K04412]
MAP3K5 (103240310): mitogen-activated protein kinase kinase kinase 5 [K04426; EC 2.7.11.25]
MAP3K7 (103240115): mitogen-activated protein kinase kinase kinase 7 [K04427; EC 2.7.11.25]
MAP2K7 (103233823): mitogen-activated protein kinase kinase 7 [K04431; EC 2.7.12.2]
MAPK8 (103215844): mitogen-activated protein kinase 8 [K04440; EC 2.7.11.24]
MAPK10 (103235918): mitogen-activated protein kinase 10 [K04440; EC 2.7.11.24]
MAPK9 (103245120): mitogen-activated protein kinase 9 [K04440; EC 2.7.11.24]
JUN (103224726): Jun proto-oncogene, AP-1 transcription factor subunit [K04448]
XIAP (103247375): X-linked inhibitor of apoptosis [K04725; EC 2.3.2.27]
AIFM1 (103232547): apoptosis inducing factor mitochondria associated 1 [K04727; EC 1.-.-.-]
ATM (103248401): ATM serine/threonine kinase [K04728; EC 2.7.11.1]
TSPO2 (103221533): translocator protein 2 [K05770]
TSPO (103223437): translocator protein [K05770]
MFN2 (103225593): mitofusin 2 [K06030; EC 3.6.5.-]
ATR (103241557): ATR serine/threonine kinase [K06640; EC 2.7.11.1]
LMNB2 (103233631): lamin B2 [K07611]
LMNB1 (103244455): lamin B1 [K07611]
KRAS (103218763): KRAS proto-oncogene, GTPase [K07827]
RHOT1 (103243817): ras homolog family member T1 [K07870; EC 3.6.5.-]
HTRA2 (103220019): HtrA serine peptidase 2 [K08669; EC 3.4.21.108]
103219556: cytochrome c-like [K08738]
103224843: cytochrome c-like [K08738]
103225665: cytochrome c-like [K08738]
103228018: cytochrome c-like [K08738]
103239827: cytochrome c [K08738]
103240990: cytochrome c-like [K08738]
103244190: cytochrome c-like [K08738]
LATS1 (103240153): large tumor suppressor kinase 1 [K08791; EC 2.7.11.1]
LATS2 (103248955): large tumor suppressor kinase 2 [K08791; EC 2.7.11.1]
EIF2AK3 (103241350): eukaryotic translation initiation factor 2 alpha kinase 3 [K08860; EC 2.7.11.1]
ELF1 (103214329): E74 like ETS transcription factor 1 [K09428]
ELF4 (103232546): E74 like ETS transcription factor 4 [K09428]
ELF2 (103236275): E74 like ETS transcription factor 2 [K09428]
TRAF4 (103242634): TNF receptor-associated factor 4 [K09848]
TP63 (103241894): tumor protein p63 [K10149]
BIRC6 (103220526): baculoviral IAP repeat containing 6 [K10586; EC 2.3.2.23]
SAV1 (103228963): salvador family WW domain containing protein 1 [K16686]
DNM1L (103218837): dynamin 1 like [K17065; EC 3.6.5.5]
DUSP10 (103230045): dual specificity phosphatase 10 [K20216; EC 3.1.3.16, 3.1.3.48]
PARP1 (103229992): poly(ADP-ribose) polymerase 1 [K24070; EC 2.4.2.30]
